Clusters of the STRING functional association network
Organism: Glycine max

Mixed, incl. Promoter-specific chromatin binding, and Regulation of secondary cell wall biogenesis: LOC100793032, LOC100817328, MYB99, I1JHB9_SOYBN, I1M8X8_SOYBN, GLYMA_U038900, K7KJR9_SOYBN, K7KYG3_SOYBN, K7L743_SOYBN, K7LA48_SOYBN, K7MFP5_SOYBN, K7MQB8_SOYBN, MYB182
Promoter-specific chromatin binding, and SANT  SWI3, ADA2, N-CoR and TFIIIB DNA-binding domains: LOC100793032, MYB99, K7KJR9_SOYBN, K7KYG3_SOYBN, K7MFP5_SOYBN, MYB182
Mixed, incl. Flavonol metabolic process, and MYB-like transcription factor EOBI/EOBII-like, plant: A0A0R0GHS3, C6T8B5_SOYBN, I1MVH6_SOYBN, K7M809_SOYBN, K7MJQ1_SOYBN
Mixed, incl. Regulation of photomorphogenesis, and PRKR-interacting protein 1: A0A0R0FXQ9, LOC100798821, C6T7E2_SOYBN, C6TJK7_SOYBN, C6TL91_SOYBN, I1JB93_SOYBN, I1JF97_SOYBN, I1JRB6_SOYBN, I1JRZ8_SOYBN, I1K5R0_SOYBN, I1KG37_SOYBN, I1KQ65_SOYBN, I1KVT9_SOYBN, I1LEJ5_SOYBN, I1LFA9_SOYBN, I1LNH6_SOYBN, HELRP, I1NCL2_SOYBN, K7MCW6_SOYBN, K7MX92_SOYBN
Mixed, incl. Regulation of secondary cell wall biogenesis, and MYB-like transcription factor EOBI/EOBII-like, plant: A0A0R0GA81, A0A0R0I605, A0A0R0ICG1, LOC102666249, A0A0R0KEM6, I1JA49_SOYBN, I1MQM9_SOYBN, K7K2Z5_SOYBN, K7KH41_SOYBN, K7KNL9_SOYBN, K7KP56_SOYBN, K7L4P7_SOYBN, K7LCR2_SOYBN, K7LY08_SOYBN, K7M767_SOYBN, K7MXA0_SOYBN, K7MXB7_SOYBN
Mixed, incl. Regulation of secondary cell wall biogenesis, and Regulation of anthocyanin biosynthetic process: A0A0R0GA81, A0A0R0ICG1, LOC102666249, A0A0R0KEM6, I1JA49_SOYBN, I1MQM9_SOYBN, K7K2Z5_SOYBN, K7L4P7_SOYBN, K7M767_SOYBN, K7MXA0_SOYBN
Mixed, incl. Regulation of anthocyanin biosynthetic process, and MYB-like transcription factor EOBI/EOBII-like, plant: A0A0R0ICG1, LOC102666249, K7K2Z5_SOYBN, K7L4P7_SOYBN, K7M767_SOYBN
Mixed, incl. DDX41, DEAD-box helicase domain, and Sde2, N-terminal ubiquitin domain: C6T7E2_SOYBN, I1JRB6_SOYBN, I1JRZ8_SOYBN, I1LFA9_SOYBN, I1LNH6_SOYBN, HELRP, I1NCL2_SOYBN, K7MX92_SOYBN
Mixed, incl. MYB-like transcription factor EOBI/EOBII-like, plant, and Regulation of secondary cell wall biogenesis: A0A0R0I605, K7KH41_SOYBN, K7KNL9_SOYBN, K7KP56_SOYBN, K7LCR2_SOYBN, K7LY08_SOYBN, K7MXB7_SOYBN
G0 and Early G1, and Drug-mediated inhibition of CDK4/CDK6 activity: CPP1, A0A0R0FQH1, A0A0R0H5R9, A0A0R0J7V9, A0A0R0JDW0, LOC100786353, LOC100811650, A0A0R0K9Z4, A0A0R0KNC6, A0A0R0KS48, PT2, I1J524_SOYBN, I1J5E0_SOYBN, I1JAG8_SOYBN, I1JAR5_SOYBN, I1JBY4_SOYBN, I1JGJ7_SOYBN, I1JUS5_SOYBN, I1JUT3_SOYBN, I1JXF7_SOYBN, I1K2F2_SOYBN, I1K9B3_SOYBN, I1KX92_SOYBN, I1L9I4_SOYBN, I1LED4_SOYBN, I1LEK8_SOYBN, I1LFZ7_SOYBN, I1LIH8_SOYBN, I1LP79_SOYBN, I1LPT2_SOYBN, I1M0N2_SOYBN, I1M9K0_SOYBN, I1MIM1_SOYBN, I1MTL6_SOYBN, I1N1D2_SOYBN, I1NG37_SOYBN, K7K4Q5_SOYBN, K7KIV5_SOYBN, K7KIV6_SOYBN, K7KSN5_SOYBN, K7KTV2_SOYBN, K7KTW2_SOYBN, K7L3R0_SOYBN, K7L4S4_SOYBN, K7LE28_SOYBN, K7LET3_SOYBN, K7LJK4_SOYBN, K7LL80_SOYBN, K7LMD8_SOYBN, K7LN63_SOYBN, K7M0Q0_SOYBN, K7MGI7_SOYBN, K7MJL1_SOYBN, K7MLX7_SOYBN, K7MS55_SOYBN, K7MU27_SOYBN, K7N3J0_SOYBN, K7N586_SOYBN
G0 and Early G1, and E2F Family: CPP1, A0A0R0FQH1, A0A0R0H5R9, A0A0R0J7V9, A0A0R0JDW0, LOC100786353, LOC100811650, A0A0R0K9Z4, A0A0R0KNC6, PT2, I1J524_SOYBN, I1J5E0_SOYBN, I1JAG8_SOYBN, I1JAR5_SOYBN, I1JBY4_SOYBN, I1JGJ7_SOYBN, I1JUS5_SOYBN, I1JUT3_SOYBN, I1JXF7_SOYBN, I1K9B3_SOYBN, I1KX92_SOYBN, I1L9I4_SOYBN, I1LEK8_SOYBN, I1LFZ7_SOYBN, I1LIH8_SOYBN, I1LP79_SOYBN, I1LPT2_SOYBN, I1M0N2_SOYBN, I1M9K0_SOYBN, I1MIM1_SOYBN, I1MTL6_SOYBN, I1N1D2_SOYBN, K7K4Q5_SOYBN, K7KIV5_SOYBN, K7KIV6_SOYBN, K7KSN5_SOYBN, K7KTV2_SOYBN, K7KTW2_SOYBN, K7L3R0_SOYBN, K7L4S4_SOYBN, K7LE28_SOYBN, K7LET3_SOYBN, K7LJK4_SOYBN, K7LL80_SOYBN, K7LMD8_SOYBN, K7LN63_SOYBN, K7M0Q0_SOYBN, K7MGI7_SOYBN, K7MJL1_SOYBN, K7MS55_SOYBN, K7MU27_SOYBN, K7N3J0_SOYBN, K7N586_SOYBN
G0 and Early G1, and E2F Family: CPP1, A0A0R0FQH1, A0A0R0H5R9, A0A0R0J7V9, A0A0R0JDW0, LOC100786353, LOC100811650, A0A0R0K9Z4, A0A0R0KNC6, PT2, I1J5E0_SOYBN, I1JAG8_SOYBN, I1JAR5_SOYBN, I1JBY4_SOYBN, I1JGJ7_SOYBN, I1JUS5_SOYBN, I1JUT3_SOYBN, I1JXF7_SOYBN, I1K9B3_SOYBN, I1L9I4_SOYBN, I1LFZ7_SOYBN, I1LIH8_SOYBN, I1LP79_SOYBN, I1LPT2_SOYBN, I1M0N2_SOYBN, I1M9K0_SOYBN, I1MIM1_SOYBN, I1MTL6_SOYBN, I1N1D2_SOYBN, K7KIV5_SOYBN, K7KIV6_SOYBN, K7KSN5_SOYBN, K7KTV2_SOYBN, K7KTW2_SOYBN, K7L3R0_SOYBN, K7L4S4_SOYBN, K7LE28_SOYBN, K7LET3_SOYBN, K7LJK4_SOYBN, K7LL80_SOYBN, K7LMD8_SOYBN, K7LN63_SOYBN, K7M0Q0_SOYBN, K7MGI7_SOYBN, K7MJL1_SOYBN, K7MU27_SOYBN, K7N3J0_SOYBN, K7N586_SOYBN
G0 and Early G1, and E2F transcription factor CC-MB domain: CPP1, A0A0R0FQH1, A0A0R0H5R9, A0A0R0J7V9, A0A0R0JDW0, LOC100786353, LOC100811650, A0A0R0K9Z4, A0A0R0KNC6, PT2, I1JAG8_SOYBN, I1JAR5_SOYBN, I1JGJ7_SOYBN, I1JUS5_SOYBN, I1JUT3_SOYBN, I1JXF7_SOYBN, I1K9B3_SOYBN, I1L9I4_SOYBN, I1LFZ7_SOYBN, I1LIH8_SOYBN, I1LP79_SOYBN, I1LPT2_SOYBN, I1M0N2_SOYBN, I1M9K0_SOYBN, I1MIM1_SOYBN, I1MTL6_SOYBN, K7KIV5_SOYBN, K7KIV6_SOYBN, K7KSN5_SOYBN, K7KTV2_SOYBN, K7KTW2_SOYBN, K7L3R0_SOYBN, K7L4S4_SOYBN, K7LE28_SOYBN, K7LET3_SOYBN, K7LJK4_SOYBN, K7LL80_SOYBN, K7LMD8_SOYBN, K7MGI7_SOYBN, K7MJL1_SOYBN, K7MU27_SOYBN, K7N3J0_SOYBN, K7N586_SOYBN
G0 and Early G1, and E2F transcription factor CC-MB domain: A0A0R0H5R9, A0A0R0J7V9, A0A0R0JDW0, LOC100786353, LOC100811650, A0A0R0K9Z4, A0A0R0KNC6, I1JAG8_SOYBN, I1JAR5_SOYBN, I1JGJ7_SOYBN, I1JUT3_SOYBN, I1JXF7_SOYBN, I1K9B3_SOYBN, I1L9I4_SOYBN, I1LFZ7_SOYBN, I1LIH8_SOYBN, I1LP79_SOYBN, I1LPT2_SOYBN, I1M0N2_SOYBN, I1M9K0_SOYBN, I1MIM1_SOYBN, K7KIV5_SOYBN, K7KIV6_SOYBN, K7KSN5_SOYBN, K7KTV2_SOYBN, K7KTW2_SOYBN, K7L3R0_SOYBN, K7L4S4_SOYBN, K7LE28_SOYBN, K7LET3_SOYBN, K7LJK4_SOYBN, K7LL80_SOYBN, K7LMD8_SOYBN, K7MGI7_SOYBN, K7MJL1_SOYBN, K7MU27_SOYBN, K7N3J0_SOYBN, K7N586_SOYBN
G0 and Early G1, and E2F transcription factor CC-MB domain: A0A0R0H5R9, A0A0R0J7V9, LOC100786353, LOC100811650, A0A0R0KNC6, I1JAG8_SOYBN, I1JAR5_SOYBN, I1JGJ7_SOYBN, I1JUT3_SOYBN, I1JXF7_SOYBN, I1L9I4_SOYBN, I1LFZ7_SOYBN, I1LIH8_SOYBN, I1LP79_SOYBN, I1LPT2_SOYBN, I1M0N2_SOYBN, I1M9K0_SOYBN, I1MIM1_SOYBN, K7KIV6_SOYBN, K7KSN5_SOYBN, K7KTW2_SOYBN, K7L3R0_SOYBN, K7L4S4_SOYBN, K7LE28_SOYBN, K7LET3_SOYBN, K7LJK4_SOYBN, K7LL80_SOYBN, K7LMD8_SOYBN, K7MGI7_SOYBN, K7MJL1_SOYBN, K7MU27_SOYBN, K7N3J0_SOYBN, K7N586_SOYBN
G0 and Early G1, and E2F transcription factor CC-MB domain: A0A0R0H5R9, LOC100786353, LOC100811650, A0A0R0KNC6, I1JAG8_SOYBN, I1JAR5_SOYBN, I1JGJ7_SOYBN, I1JXF7_SOYBN, I1L9I4_SOYBN, I1LFZ7_SOYBN, I1LIH8_SOYBN, I1LP79_SOYBN, I1LPT2_SOYBN, I1M0N2_SOYBN, I1M9K0_SOYBN, I1MIM1_SOYBN, K7KIV6_SOYBN, K7KSN5_SOYBN, K7KTW2_SOYBN, K7L3R0_SOYBN, K7LE28_SOYBN, K7LET3_SOYBN, K7LJK4_SOYBN, K7LL80_SOYBN, K7MGI7_SOYBN, K7MJL1_SOYBN, K7N3J0_SOYBN, K7N586_SOYBN
DRM complex, and Retinoblastoma protein family: A0A0R0H5R9, LOC100811650, A0A0R0KNC6, I1JAG8_SOYBN, I1JAR5_SOYBN, I1JGJ7_SOYBN, I1JXF7_SOYBN, I1L9I4_SOYBN, I1LFZ7_SOYBN, I1LIH8_SOYBN, I1LP79_SOYBN, I1LPT2_SOYBN, I1M0N2_SOYBN, I1M9K0_SOYBN, I1MIM1_SOYBN, K7KSN5_SOYBN, K7KTW2_SOYBN, K7L3R0_SOYBN, K7LE28_SOYBN, K7LJK4_SOYBN, K7MGI7_SOYBN, K7MJL1_SOYBN, K7N586_SOYBN
DRM complex, and Retinoblastoma protein family: LOC100811650, A0A0R0KNC6, I1JAG8_SOYBN, I1JGJ7_SOYBN, I1JXF7_SOYBN, I1L9I4_SOYBN, I1LFZ7_SOYBN, I1LIH8_SOYBN, I1LP79_SOYBN, I1LPT2_SOYBN, I1M0N2_SOYBN, I1MIM1_SOYBN, K7KSN5_SOYBN, K7L3R0_SOYBN, K7LJK4_SOYBN, K7MGI7_SOYBN, K7MJL1_SOYBN, K7N586_SOYBN
E2F-DP heterodimerization region, and Retinoblastoma protein family: LOC100811650, I1JAG8_SOYBN, I1JGJ7_SOYBN, I1JXF7_SOYBN, I1L9I4_SOYBN, I1LFZ7_SOYBN, I1LP79_SOYBN, I1M0N2_SOYBN, I1MIM1_SOYBN, K7L3R0_SOYBN, K7LJK4_SOYBN, K7MGI7_SOYBN, K7MJL1_SOYBN
E2F-DP heterodimerization region, and Retinoblastoma protein family: LOC100811650, I1JAG8_SOYBN, I1JGJ7_SOYBN, I1LP79_SOYBN, I1M0N2_SOYBN, I1MIM1_SOYBN, K7L3R0_SOYBN, K7LJK4_SOYBN
Mixed, incl. Methylesterase/Alpha-hydroxynitrile lyase, and Zinc finger, RING-H2-type: A0A0R0FZ34, A0A0R0FZI3, A0A0R0G9N6, C6SYG2_SOYBN, I1J738_SOYBN, I1JCW2_SOYBN, I1JCW9_SOYBN, I1JIG1_SOYBN, GLYMA_U027500, I1LWW4_SOYBN, I1LWY3_SOYBN, I1MNL5_SOYBN, K7KAP4_SOYBN, K7M3C6_SOYBN, K7M582_SOYBN
Mixed, incl. Methylesterase/Alpha-hydroxynitrile lyase: A0A0R0G9N6, I1J738_SOYBN, I1JCW9_SOYBN, I1JIG1_SOYBN, K7M3C6_SOYBN
Mixed, incl. XAP5 protein, and PRKR-interacting protein 1: LOC100798821, C6TJK7_SOYBN, C6TL91_SOYBN, I1JB93_SOYBN, I1JF97_SOYBN, I1K5R0_SOYBN, I1KG37_SOYBN, I1KQ65_SOYBN, I1KVT9_SOYBN, I1LEJ5_SOYBN
Mixed, incl. XAP5 protein, and PRKR-interacting protein 1: LOC100798821, C6TL91_SOYBN, I1JB93_SOYBN, I1K5R0_SOYBN, I1KG37_SOYBN
Methylesterase/Alpha-hydroxynitrile lyase, and Protein C2-DOMAIN ABA-RELATED: A0A0R0FZI3, C6SYG2_SOYBN, I1JCW2_SOYBN, I1MNL5_SOYBN, K7KAP4_SOYBN, K7M582_SOYBN
Mixed, incl. Multiple myeloma tumor-associated, and Formation of anatomical boundary: A0A0R0F9T9, LOC100306639, LOC100787874, LOC100817854, C6T509_SOYBN, I1JK53_SOYBN, I1JXP3_SOYBN, I1K6R8_SOYBN, I1KBY8_SOYBN, I1KLM6_SOYBN, I1KLV7_SOYBN, I1KP38_SOYBN, I1KSP4_SOYBN, I1LZ65_SOYBN, K7K1V8_SOYBN, K7K7M3_SOYBN, K7L3D6_SOYBN, K7N163_SOYBN
Mixed, incl. Multiple myeloma tumor-associated, and Formation of anatomical boundary: LOC100306639, LOC100787874, LOC100817854, I1JK53_SOYBN, I1JXP3_SOYBN, I1K6R8_SOYBN, I1KBY8_SOYBN, I1KLM6_SOYBN, I1KP38_SOYBN, K7K1V8_SOYBN, K7K7M3_SOYBN, K7L3D6_SOYBN, K7N163_SOYBN
Formation of anatomical boundary, and Basic helix-loop-helix leucine zipper transcription factor: I1JXP3_SOYBN, I1K6R8_SOYBN, I1KP38_SOYBN, K7K1V8_SOYBN, K7K7M3_SOYBN, K7N163_SOYBN
Cyclosporin A binding, and SANT  SWI3, ADA2, N-CoR and TFIIIB DNA-binding domains: GMCYP54, I1KLC3_SOYBN, I1KQR0_SOYBN, I1M2D6_SOYBN, I1ME93_SOYBN
Mixed, incl. ABA/WDS induced protein, and Methyltransferase small domain: SGF14L, A5JNJ5_SOYBN, MYB176, I1KCP4_SOYBN, MYB53, K7MXE5_SOYBN, MYB149, MYB112, MYB181, Q2TUW1_SOYBN
Mixed, incl. ABA/WDS induced protein, and Positive regulation of auxin mediated signaling pathway: A5JNJ5_SOYBN, I1KCP4_SOYBN, MYB149, MYB112, Q2TUW1_SOYBN
Mixed, incl. Methyltransferase small domain, and 14-3-3 protein, conserved site: SGF14L, MYB176, MYB53, K7MXE5_SOYBN, MYB181
MYB-like transcription factor EOBI/EOBII-like, plant, and Regulation of stomatal movement: MYB145, NAC34, I1JR10_SOYBN, I1KPD0_SOYBN, MYB139
Mixed, incl. XAP5 protein, and PRKR-interacting protein 1: C6TJK7_SOYBN, I1JF97_SOYBN, I1KQ65_SOYBN, I1KVT9_SOYBN, I1LEJ5_SOYBN
Intestinal absorption: A0A0R0GS27, A0A0R0J5E2, LOC100811140, I1JXA9_SOYBN, K7MMC3_SOYBN
Mixed, incl. Protein DCL-like, and Alfin1-like, PHD finger: A0A0R0G6P7, I1M505_SOYBN, I1M8Q7_SOYBN, MYB82, K7MNM3_SOYBN, Q06A77_SOYBN
Mixed, incl. mRNA splicing factor Cwf18-like, and pre-miRNA binding: A0A0R0GVT5, C6T3P2_SOYBN, I1K185_SOYBN, I1K4U8_SOYBN, I1LBZ3_SOYBN, K7N3E5_SOYBN
Mixed, incl. Protein of unknown function DUF3339, and Galactose oxidase-like, Early set domain: GLYMA_U040500, A0A0R0EIY4, A0A0R0F1E1, A0A0R0F284, A0A0R0GJI7, A0A0R0HH69, A0A0R0HY44, A0A0R0I5I2, A0A0R0JRW9, LOC106798975, A0A0R0JU28, A0A0R0K063, A0A0R0KNM0, A0A368UJN3, C6T029_SOYBN, C6T5N2_SOYBN, C6TFP4_SOYBN, C6THV2_SOYBN, I1J7Z9_SOYBN, I1JAV8_SOYBN, I1JBR5_SOYBN, I1JE31_SOYBN, I1JRK0_SOYBN, I1JT53_SOYBN, I1K3M8_SOYBN, I1K3N1_SOYBN, I1K6N1_SOYBN, I1K7L5_SOYBN, I1K7L6_SOYBN, I1KHW9_SOYBN, I1KIC5_SOYBN, I1KMU7_SOYBN, I1KPZ3_SOYBN, I1KS33_SOYBN, I1L3K5_SOYBN, I1LFR3_SOYBN, I1LK04_SOYBN, I1LL66_SOYBN, I1LL67_SOYBN, I1LN65_SOYBN, I1LQW9_SOYBN, I1LUQ4_SOYBN, I1M3J4_SOYBN, I1MC62_SOYBN, I1MLG3_SOYBN, I1MLG6_SOYBN, I1MYD6_SOYBN, I1N0F3_SOYBN, I1N7T5_SOYBN, I1N7T6_SOYBN, I1N7T7_SOYBN, I1NC59_SOYBN, K7K8K7_SOYBN, K7KXT1_SOYBN, K7L8H3_SOYBN, K7LTF2_SOYBN, K7MD55_SOYBN, K7MHI0_SOYBN, K7MWT4_SOYBN, K7MXG6_SOYBN
Mixed, incl. Protein of unknown function DUF3339, and Galactose oxidase-like, Early set domain: GLYMA_U040500, A0A0R0EIY4, A0A0R0F284, A0A0R0GJI7, A0A0R0HY44, A0A0R0I5I2, A0A0R0JRW9, LOC106798975, A0A0R0JU28, A0A0R0K063, A0A0R0KNM0, C6T029_SOYBN, C6T5N2_SOYBN, C6TFP4_SOYBN, C6THV2_SOYBN, I1J7Z9_SOYBN, I1JAV8_SOYBN, I1JBR5_SOYBN, I1JE31_SOYBN, I1JRK0_SOYBN, I1JT53_SOYBN, I1K3M8_SOYBN, I1K3N1_SOYBN, I1K6N1_SOYBN, I1K7L5_SOYBN, I1K7L6_SOYBN, I1KHW9_SOYBN, I1KMU7_SOYBN, I1KPZ3_SOYBN, I1KS33_SOYBN, I1LFR3_SOYBN, I1LK04_SOYBN, I1LL66_SOYBN, I1LL67_SOYBN, I1LN65_SOYBN, I1LQW9_SOYBN, I1LUQ4_SOYBN, I1M3J4_SOYBN, I1MC62_SOYBN, I1MLG3_SOYBN, I1MLG6_SOYBN, I1MYD6_SOYBN, I1N0F3_SOYBN, I1N7T5_SOYBN, I1N7T6_SOYBN, I1N7T7_SOYBN, I1NC59_SOYBN, K7K8K7_SOYBN, K7KXT1_SOYBN, K7L8H3_SOYBN, K7LTF2_SOYBN, K7MD55_SOYBN, K7MHI0_SOYBN, K7MWT4_SOYBN, K7MXG6_SOYBN
Mixed, incl. Protein of unknown function DUF3339, and Galactose oxidase-like, Early set domain: GLYMA_U040500, A0A0R0EIY4, A0A0R0F284, A0A0R0GJI7, A0A0R0HY44, LOC106798975, A0A0R0JU28, A0A0R0K063, C6T029_SOYBN, C6T5N2_SOYBN, C6TFP4_SOYBN, C6THV2_SOYBN, I1J7Z9_SOYBN, I1JAV8_SOYBN, I1JBR5_SOYBN, I1JE31_SOYBN, I1JRK0_SOYBN, I1JT53_SOYBN, I1K3M8_SOYBN, I1K3N1_SOYBN, I1K6N1_SOYBN, I1K7L5_SOYBN, I1K7L6_SOYBN, I1KHW9_SOYBN, I1KMU7_SOYBN, I1KPZ3_SOYBN, I1KS33_SOYBN, I1LFR3_SOYBN, I1LK04_SOYBN, I1LL66_SOYBN, I1LL67_SOYBN, I1LN65_SOYBN, I1LQW9_SOYBN, I1LUQ4_SOYBN, I1M3J4_SOYBN, I1MC62_SOYBN, I1MLG3_SOYBN, I1MLG6_SOYBN, I1MYD6_SOYBN, I1N7T5_SOYBN, I1N7T6_SOYBN, I1N7T7_SOYBN, I1NC59_SOYBN, K7K8K7_SOYBN, K7L8H3_SOYBN, K7LTF2_SOYBN, K7MD55_SOYBN, K7MHI0_SOYBN, K7MWT4_SOYBN, K7MXG6_SOYBN
